Organism: Duganella aquatilis. Proteins placed by automatic annotation (unreviewed entries).

Sub-pathway: succinate from succinyl-CoA (ligase route)
Step 1 of 1: succinate--CoA ligase (ADP-forming) (EC 6.2.1.5); succinate--CoA ligase (GDP-forming) (EC 6.2.1.4). Genes: sucD (GJ698_18965, A0A844CZC0), sucC (GJ698_18960, A0A844DCJ0)
  succinate + ATP + CoA = succinyl-CoA + ADP + phosphate [RHEA:17661]
  GTP + succinate + CoA = succinyl-CoA + GDP + phosphate [RHEA:22120]

Sub-pathway: fumarate from succinate (eukaryal route)
Step 1 of 1: succinate dehydrogenase (EC 1.3.5.1). Genes: GJ698_17185 (A0A844DAF2)
  a quinone + succinate = fumarate + a quinol [RHEA:40523]

Sub-pathway: (S)-malate from fumarate
Step 1 of 1: fumarate hydratase (EC 4.2.1.2). Genes: fumC (GJ698_30050, A0A844DHV4)
  (S)-malate = fumarate + H2O [RHEA:12460]

Sub-pathway: oxaloacetate from (S)-malate (quinone route)
Step 1 of 1: malate dehydrogenase (quinone) (EC 1.1.5.4). Genes: mqo (GJ698_01925, A0A844CSD7), mqo (GJ698_10835, A0A844DAB6)
  (S)-malate + a quinone = a quinol + oxaloacetate [RHEA:46012]

Sub-pathway: isocitrate from oxaloacetate
Step 1 of 2: citrate synthase (unknown stereospecificity) (EC 2.3.3.16); citrate (Si)-synthase (EC 2.3.3.1). Genes: gltA (GJ698_17170, A0A844DDK3)
  oxaloacetate + acetyl-CoA + H2O = citrate + CoA + H(+) [RHEA:16845]
Step 1 of 2: citrate synthase (unknown stereospecificity) (EC 2.3.3.16); citrate (Si)-synthase (EC 2.3.3.1); 2-methylcitrate synthase (EC 2.3.3.5). Genes: prpC (GJ698_19290, A0A844D5P0)
  oxaloacetate + acetyl-CoA + H2O = citrate + CoA + H(+) [RHEA:16845]
  propanoyl-CoA + oxaloacetate + H2O = (2S,3S)-2-methylcitrate + CoA + H(+) [RHEA:23780]
Step 2 of 2: aconitate hydratase (EC 4.2.1.3); 2-methylisocitrate dehydratase (EC 4.2.1.99). Genes: acnA (GJ698_17220, A0A844DDL0)
  citrate = D-threo-isocitrate [RHEA:10336]
  (2S,3R)-3-hydroxybutane-1,2,3-tricarboxylate = 2-methyl-cis-aconitate + H2O [RHEA:17941]

Not placed at a step:
Other members. Genes: sdhD (GJ698_17190, A0A844CZB0), GJ698_21210 (A0A844D933)

Pathway: tricarboxylic acid cycle (carbohydrate metabolism) in Duganella aquatilis.
